Organism: Brassica oleracea
Source: MapMan bin assignment (PLAZA 5.0)

Genes assigned to this bin (2):
- BolC4t25934H
- BolC6t36936H

MapMan bin: Multi-process regulation > TOR (Target Of Rapamycin) signalling > protein kinase (YAK1)
Identifier: 27.10.3
Parent bin: Multi-process regulation > TOR (Target Of Rapamycin) signalling
